Pathway: Tyrosine metabolism - Drosophila persimilis
KEGG pathway dpe00350
Organism: Drosophila persimilis (Eukaryotes > Animals > Insects > Diptera)
Genes are placed on KEGG's reference pathway by orthology. The organism may not use every step.
Class: Metabolism > Amino acid metabolism

Tyrosine degradation, tyrosine => homogentisate (module M00044, complete in this genome)
1) L-Tyrosine <=> 3-(4-Hydroxyphenyl)pyruvate. L-Tyrosine + 2-Oxoglutarate <=> 3-(4-Hydroxyphenyl)pyruvate + L-Glutamate (R00734, EC 2.6.1.1, 2.6.1.5). Catalysed by tyrosine aminotransferase: Tat (6599304); aspartate aminotransferase, cytoplasmic: Got1 (6600975), 6589412; aspartate aminotransferase, mitochondrial: Got2 (6588950).
2) 3-(4-Hydroxyphenyl)pyruvate => Homogentisate. 3-(4-Hydroxyphenyl)pyruvate + Oxygen <=> Homogentisate + CO2 (R02521, EC 1.13.11.27). Catalysed by 4-hydroxyphenylpyruvate dioxygenase: 6601793.
3) Homogentisate => 4-Maleylacetoacetate. Homogentisate + Oxygen <=> 4-Maleylacetoacetate (R02519, EC 1.13.11.5). Catalysed by homogentisate 1,2-dioxygenase: hgo (6589720).
4) 4-Maleylacetoacetate <=> 4-Fumarylacetoacetate (R03181, EC 5.2.1.2). Catalysed by maleylacetoacetate isomerase: 6595144, 6595145.
5) 4-Fumarylacetoacetate => Acetoacetate + Fumarate. Acetoacetate + Fumarate <=> 4-Fumarylacetoacetate + H2O (R01364, EC 3.7.1.2). Catalysed by fumarylacetoacetase: Faa (6603299).

Catecholamine biosynthesis, tyrosine => dopamine => noradrenaline => adrenaline (module M00042, partly present)
1) L-Tyrosine => 3,4-Dihydroxy-L-phenylalanine. L-Tyrosine + Oxygen <=> 3,4-Dihydroxy-L-phenylalanine + H2O (R00731, EC 1.14.18.1). Catalysed by tyrosinase: 6589981. Alternatively: Tetrahydrobiopterin + L-Tyrosine + Oxygen <=> 3,4-Dihydroxy-L-phenylalanine + Dihydrobiopterin + H2O (R01815, EC 1.14.16.2). Catalysed by tyrosine 3-monooxygenase: ple (6601668).
2) 3,4-Dihydroxy-L-phenylalanine => Dopamine. 3,4-Dihydroxy-L-phenylalanine <=> Dopamine + CO2 (R02080, EC 4.1.1.28). Catalysed by aromatic-L-amino-acid/L-tryptophan decarboxylase: 6598065.
3) Dopamine => L-Noradrenaline. Dopamine + 2 Ascorbate + Oxygen <=> L-Noradrenaline + 2 Monodehydroascorbate + H2O (R02535, EC 1.14.17.1). Catalysed by dopamine beta-monooxygenase: Tbh (6600415).
4) L-Noradrenaline => L-Adrenaline. Reaction R02533. No gene is listed for this step.

Further reactions
* 3,4-Dihydroxy-L-phenylalanine => 3,4-Dihydroxyphenylacetaldehyde. 3,4-Dihydroxy-L-phenylalanine + Oxygen + H2O <=> 3,4-Dihydroxyphenylacetaldehyde + CO2 + Ammonia + Hydrogen peroxide (R11916, EC 4.1.1.107). Catalysed by 3,4-dihydroxyphenylacetaldehyde synthase: 6597981, 6597983.
* L-Dopachrome <=> 5,6-Dihydroxyindole-2-carboxylate (R03673, EC 5.3.3.12). Catalysed by dopachrome tautomerase: 6587497.
* 5,6-Dihydroxyindole => Indole-5,6-quinone. 2 5,6-Dihydroxyindole + Oxygen <=> 2 Indole-5,6-quinone + 2 H2O (R04884, EC 1.14.18.1). Catalysed by tyrosinase: 6589981.
* L-Tyrosine => Tyramine. L-Tyrosine <=> Tyramine + CO2 (R00736, EC 4.1.1.28). Catalysed by aromatic-L-amino-acid/L-tryptophan decarboxylase: 6598065.
* Tyramine => 4-Hydroxyphenylacetaldehyde. Tyramine + H2O + Oxygen <=> 4-Hydroxyphenylacetaldehyde + Ammonia + Hydrogen peroxide (R02382, EC 1.4.3.4). Catalysed by monoamine oxidase: shps (6587231).
* 3-Fumarylpyruvate => Pyruvate + Fumarate. 3-Fumarylpyruvate + H2O <=> Fumarate + Pyruvate (R01085, EC 3.7.1.5). Catalysed by acylpyruvate hydrolase: 6591414.
* L-Tyrosine => Dopaquinone. 3,4-Dihydroxy-L-phenylalanine + L-Tyrosine + Oxygen <=> Dopaquinone + 3,4-Dihydroxy-L-phenylalanine + H2O (R02078, EC 1.14.18.1). Catalysed by tyrosinase: 6589981.
* Dopamine => 3,4-Dihydroxyphenylacetaldehyde. Dopamine + H2O + Oxygen <=> 3,4-Dihydroxyphenylacetaldehyde + Ammonia + Hydrogen peroxide (R04300, EC 1.4.3.4). Catalysed by monoamine oxidase: shps.
* 3-Methoxytyramine => 3-Methoxy-4-hydroxyphenylacetaldehyde. 3-Methoxytyramine + H2O + Oxygen <=> 3-Methoxy-4-hydroxyphenylacetaldehyde + Hydrogen peroxide + Ammonia (R04890, EC 1.4.3.4). Catalysed by monoamine oxidase: shps.
* L-Noradrenaline => 3,4-Dihydroxymandelaldehyde. L-Noradrenaline + H2O + Oxygen <=> 3,4-Dihydroxymandelaldehyde + Ammonia + Hydrogen peroxide (R02532, EC 1.4.3.4). Catalysed by monoamine oxidase: shps.
* L-Normetanephrine => 3-Methoxy-4-hydroxyphenylglycolaldehyde. L-Normetanephrine + H2O + Oxygen <=> 3-Methoxy-4-hydroxyphenylglycolaldehyde + Ammonia + Hydrogen peroxide (R04893, EC 1.4.3.4). Catalysed by monoamine oxidase: shps.
* L-Adrenaline => 3,4-Dihydroxymandelaldehyde. L-Adrenaline + H2O + Oxygen <=> 3,4-Dihydroxymandelaldehyde + Methylamine + Hydrogen peroxide (R02919, EC 1.4.3.4). Catalysed by monoamine oxidase: shps.
* L-Metanephrine => 3-Methoxy-4-hydroxyphenylglycolaldehyde. L-Metanephrine + H2O + Oxygen <=> 3-Methoxy-4-hydroxyphenylglycolaldehyde + Hydrogen peroxide + Methylamine (R04894, EC 1.4.3.4). Catalysed by monoamine oxidase: shps.
* 3,4-Dihydroxyphenylethyleneglycol <=> 3,4-Dihydroxymandelaldehyde. 3,4-Dihydroxyphenylethyleneglycol + NAD+ <=> 3,4-Dihydroxymandelaldehyde + NADH + H+ (R04880, EC 1.1.1.1). Catalysed by alcohol dehydrogenase: 6593284; S-(hydroxymethyl)glutathione dehydrogenase / alcohol dehydrogenase: Fdh (6594021).

Other genes on the map
* Tdc2 (6591121): tyrosine decarboxylase isoform X1 [K22329; EC 4.1.1.25]
* Tdc1 (6591119): aromatic-L-amino-acid decarboxylase [K22329; EC 4.1.1.25]

Modules complete in this genome
* Tyrosine degradation, tyrosine => homogentisate (M00044)
